A KEGG organism pathway
Organism: Exiguobacterium alkaliphilum (Prokaryotes > Bacteria > Bacilli > Exiguobacterium)
The steps and any description are KEGG's general ones. This genome's genes are matched to them by orthology.

Interactions and regulation (reference wiring, genes placed by orthology):
  Key: -> activation, -| inhibition, => induced expression, =| repressed expression, --- binding, -+- dissociation, ..> indirect effect, -/- lost interaction, ... state change.
  Orthophosphate is linked to the complex of KB235_07640 [pstB] + pstA + pstC + KB235_07625 [pstS] (relation type not given)
  Teichoic acid is linked to the complex of tagH + KB235_05280 [tagG] (relation type not given)
  Hemine is linked to the complex of KB235_08745 [hrtA] + KB235_08750 [hrtB] (relation type not given)
  Spermidine/Putrescine is linked to the complex of KB235_13420 [potA] + KB235_13415 [potB] + KB235_13410 [potC] + KB235_13405 [potD] (relation type not given)
  Fe3+ is linked to the complex of KB235_08120 [afuC]/KB235_00755 [afuC] + KB235_00760 [afuB] + KB235_00765 [afuA] (relation type not given)
  L-Cystine is linked to the complex of KB235_13150 [tcyB]/KB235_09105 [tcyB] + KB235_13155 [tcyA]/KB235_09100 [tcyA] (relation type not given)
  L-Arginine/L-Lysine/L-Histidine is linked to the complex of KB235_07950 [artP]/KB235_10100 [artP] + KB235_07955 [artQ] + KB235_07960 [artR] (relation type not given)
  Maltose/Maltodextrin is linked to ugpC (relation type not given)
  Betaine/Choline/L-Proline is linked to the complex of KB235_10210 [opuA]/KB235_03945 [opuA] + KB235_10205 [opuC]/KB235_03940 [opuC] (relation type not given)
  Galactose oligosaccharide/Cyclomaltodextrin/Maltodextrin is linked to the complex of ugpC + KB235_12850 [ganQ] + KB235_12855 [ganP] + KB235_12860 [cycB] (relation type not given)
  Melibiose/Raffinose/Isomaltotriose is linked to the complex of ugpC + KB235_04365 [msmG] + KB235_04360 [msmF] + KB235_04355 [msmE] (relation type not given)
  Mannitol/D-Sorbitol is linked to ugpC (relation type not given)
  D-Methionine is linked to the complex of KB235_06410 [metN]/KB235_08955 [metN]/KB235_01370 [metN] + KB235_06415 [metI]/KB235_08960 [metI]/KB235_01365 [metI] + KB235_06420 [metQ]/KB235_08950 [metQ]/KB235_01360 [metQ] (relation type not given)
  Sucrose/Maltose/alpha,alpha-Trehalose is linked to ugpC (relation type not given)
  Oligopeptide is linked to the complex of KB235_11735 [oppF] + KB235_11740 [oppD] + KB235_11745 [oppC] + KB235_11750 [oppB] + KB235_11755 [oppA] group (KB235_11755 [oppA], KB235_11770 [oppA], KB235_11775 [oppA], KB235_14125 [oppA]) (relation type not given)
  Cellobiose is linked to ugpC (relation type not given)
  alpha-1,5-L-Arabinobiose/alpha-1,5-L-Arabinotriose/alpha-1,5-L-Arabinotetraose is linked to ugpC (relation type not given)
  Chitobiose is linked to ugpC (relation type not given)
  Coelichelin/Fe-enterobactin is linked to the complex of KB235_04405 [fagD] + KB235_04410 [fepD] + KB235_04415 [fepG] (relation type not given)
  D-Glucose/D-Mannose is linked to ugpC (relation type not given)
  Adenosine/Inosine/Uridine is linked to the complex of KB235_07270 [bmpA]/KB235_10580 [bmpA] + KB235_10565 [nupC] + KB235_10575 [nupA] + KB235_10570 [nupB] (relation type not given)
  Zinc cation is linked to the complex of KB235_07555 [znuC] + KB235_07560 [znuB] + KB235_00205 [znuA] (relation type not given)
  AI-2/D-Ribose/D-Xylose is linked to the complex of KB235_02990 [rbsA] + KB235_07520 [rbsB] (relation type not given)
  Biotin is linked to KB235_08575 [bioY] (relation type not given)
  Biotin is linked to the complex of KB235_08715 [ecfT]/KB235_02480 [ecfT] + KB235_02470 [ecfA1] + KB235_08575 [bioY] + KB235_02475 [ecfA2] (relation type not given)
  sn-Glycerol 3-phosphate is linked to the complex of ugpC + KB235_04150 [ugpE] + KB235_04145 [ugpA] + KB235_04155 [ugpB] (relation type not given)

Genes:
  KB235_00765: extracellular solute-binding protein [K02012]
  KB235_00760: iron ABC transporter permease [K02011]
  KB235_08120: ATP-binding cassette domain-containing protein [K02010; EC 7.2.2.7]
  KB235_00755: ABC transporter ATP-binding protein [K02010; EC 7.2.2.7]
  KB235_13405: ABC transporter substrate-binding protein [K11069]
  KB235_13410: ABC transporter permease [K11070]
  KB235_13415: ABC transporter permease [K11071]
  KB235_13420: ABC transporter ATP-binding protein [K11072; EC 7.6.2.11]
  KB235_10205: ABC transporter permease/substrate-binding protein [K05845]
  KB235_03940: ABC transporter permease subunit [K05845]
  KB235_10210: ATP-binding cassette domain-containing protein [K05847; EC 7.6.2.9]
  KB235_03945: ABC transporter ATP-binding protein [K05847; EC 7.6.2.9]
  ugpC (KB235_13140): sn-glycerol-3-phosphate ABC transporter ATP-binding protein UgpC [K10112; EC 7.5.2.-]
  KB235_12860: extracellular solute-binding protein [K15770]
  KB235_12855: sugar ABC transporter permease [K15771]
  KB235_12850: sugar ABC transporter permease [K15772]
  KB235_04355: extracellular solute-binding protein [K10117]
  KB235_04360: sugar ABC transporter permease [K10118]
  KB235_04365: carbohydrate ABC transporter permease [K10119]
  KB235_07270: BMP family ABC transporter substrate-binding protein [K07335]
  KB235_10580: BMP family protein [K07335]
  KB235_10570: ABC transporter permease [K23535]
  KB235_10565: ABC transporter permease [K23536]
  KB235_10575: ABC transporter ATP-binding protein [K23537]
  KB235_07520: sugar ABC transporter substrate-binding protein [K10439]
  KB235_02990: ATP-binding cassette domain-containing protein [K10441; EC 7.5.2.7]
  rbsD (KB235_02985): D-ribose pyranase [K06726; EC 5.4.99.62]
  KB235_04155: ABC transporter substrate-binding protein [K05813]
  KB235_04145: sugar ABC transporter permease [K05814]
  KB235_04150: carbohydrate ABC transporter permease [K05815]
  ugpC (KB235_04140): sn-glycerol-3-phosphate ABC transporter ATP-binding protein UgpC [K05816; EC 7.6.2.10]
  KB235_07625: PstS family phosphate ABC transporter substrate-binding protein [K02040]
  pstC (KB235_07630): phosphate ABC transporter permease subunit PstC [K02037]
  pstA (KB235_07635): phosphate ABC transporter permease PstA [K02038]
  KB235_07640: phosphate ABC transporter ATP-binding protein [K02036; EC 7.3.2.1]
  KB235_13155: transporter substrate-binding domain-containing protein [K02424]
  KB235_09100: transporter substrate-binding domain-containing protein [K02424]
  KB235_13150: amino acid ABC transporter permease [K10009]
  KB235_09105: amino acid ABC transporter permease [K10009]
  KB235_07950: transporter substrate-binding domain-containing protein [K23059]
  KB235_10100: transporter substrate-binding domain-containing protein [K23059]
  KB235_07955: amino acid ABC transporter permease [K17077]
  KB235_07960: amino acid ABC transporter ATP-binding protein [K23060; EC 7.4.2.1]
  KB235_06420: MetQ/NlpA family ABC transporter substrate-binding protein [K02073]
  KB235_08950: MetQ/NlpA family ABC transporter substrate-binding protein [K02073]
  KB235_01360: ABC transporter substrate-binding protein [K02073]
  KB235_06415: ABC transporter permease [K02072]
  KB235_08960: ABC transporter permease [K02072]
  KB235_01365: ABC transporter permease [K02072]
  KB235_06410: methionine ABC transporter ATP-binding protein [K02071]
  KB235_08955: ATP-binding cassette domain-containing protein [K02071]
  KB235_01370: ATP-binding cassette domain-containing protein [K02071]
  KB235_11755: peptide ABC transporter substrate-binding protein [K15580]
  KB235_11770: peptide ABC transporter substrate-binding protein [K15580]
  KB235_11775: peptide ABC transporter substrate-binding protein [K15580]
  KB235_14125: peptide ABC transporter substrate-binding protein [K15580]
  KB235_11750: ABC transporter permease [K15581]
  KB235_11745: ABC transporter permease [K15582]
  KB235_11740: ABC transporter ATP-binding protein [K15583]
  KB235_11735: ATP-binding cassette domain-containing protein [K10823]
  KB235_04405: iron-siderophore ABC transporter substrate-binding protein [K25286]
  KB235_04410: iron ABC transporter permease [K23186]
  KB235_04415: iron chelate uptake ABC transporter family permease subunit [K23187]
  KB235_00205: zinc ABC transporter substrate-binding protein [K09815]
  KB235_07560: metal ABC transporter permease [K09816]
  KB235_07555: metal ABC transporter ATP-binding protein [K09817; EC 7.2.2.20]
  KB235_08575: biotin transporter BioY [K03523]
  KB235_08715: energy-coupling factor transporter transmembrane protein EcfT [K16785]
  KB235_02480: energy-coupling factor transporter transmembrane protein EcfT [K16785]
  KB235_02470: energy-coupling factor transporter ATPase [K16786; EC 7.-.-.-]
  KB235_02475: energy-coupling factor transporter ATPase [K16787; EC 7.-.-.-]
  KB235_05280: ABC transporter permease [K09692]
  tagH (KB235_05285): teichoic acids export ABC transporter ATP-binding subunit TagH [K09693; EC 7.5.2.4]
  KB235_08750: ABC transporter permease [K09813]
  KB235_08745: ABC transporter ATP-binding protein [K09814; EC 7.6.2.-]
  ftsX (KB235_06080): permease-like cell division protein FtsX [K09811]
  ftsE (KB235_06075): cell division ATP-binding protein FtsE [K09812]
  KB235_12405: ABC transporter permease subunit [K16919]
  KB235_12410: ABC transporter ATP-binding protein [K16921]
  KB235_13450: ATP-binding cassette domain-containing protein [K18889]
  KB235_08425: ATP-binding cassette domain-containing protein [K18889]
  KB235_13445: ABC transporter ATP-binding protein [K18890]
  KB235_08430: ABC transporter ATP-binding protein [K18890]
  KB235_08535: ABC transporter ATP-binding protein [K18104; EC 7.6.2.2]
  cydC (KB235_03200): thiol reductant ABC exporter subunit CydC [K16012]
  cydD (KB235_03195): thiol reductant ABC exporter subunit CydD [K16013]

Name of this pathway: ABC transporters - Exiguobacterium alkaliphilum
KEGG pathway eap02010
Class: Environmental Information Processing > Membrane transport
